Organism: Capsella rubella
Source: PlantRegMap
Method: promoter motif matches that lie in conserved elements or pass the FunTFBS conservation filter

Targets with a functional binding site (FunTFBS) (19):
Carubv10001781m.g Carubv10006596m.g Carubv10007749m.g Carubv10008639m.g Carubv10009298m.g Carubv10010527m.g Carubv10011567m.g Carubv10011626m.g Carubv10011973m.g Carubv10013158m.g Carubv10014854m.g Carubv10019443m.g Carubv10020817m.g Carubv10021157m.g Carubv10024443m.g Carubv10025307m.g Carubv10026635m.g Carubv10027805m.g Carubv10028444m.g

Targets with a motif in a conserved element (142):
Carubv10005837m.g, Carubv10008528m.g, Carubv10025437m.g, Carubv10021200m.g, Carubv10011188m.g, Carubv10027333m.g, Carubv10014191m.g, Carubv10027660m.g, Carubv10015007m.g, Carubv10024411m.g, Carubv10016258m.g, Carubv10015188m.g, Carubv10014186m.g, Carubv10012004m.g, Carubv10008163m.g, Carubv10000193m.g, Carubv10017935m.g, Carubv10016913m.g, Carubv10005427m.g, Carubv10000014m.g, Carubv10011246m.g, Carubv10015059m.g, Carubv10002136m.g, Carubv10020037m.g, Carubv10008856m.g,
Carubv10017305m.g, Carubv10027398m.g, Carubv10013911m.g, Carubv10008742m.g, Carubv10006474m.g, Carubv10009552m.g, Carubv10023315m.g, Carubv10003820m.g, Carubv10002089m.g, Carubv10008830m.g, Carubv10017731m.g, Carubv10002899m.g, Carubv10007534m.g, Carubv10004301m.g, Carubv10027820m.g, Carubv10019000m.g, Carubv10015646m.g, Carubv10005975m.g, Carubv10019422m.g, Carubv10003235m.g, Carubv10005398m.g, Carubv10022459m.g, Carubv10013938m.g, Carubv10022238m.g, Carubv10008551m.g,
Carubv10001475m.g, Carubv10023929m.g, Carubv10010940m.g, Carubv10007206m.g, Carubv10009289m.g, Carubv10012927m.g, Carubv10024467m.g, Carubv10024052m.g, Carubv10024914m.g, Carubv10023250m.g, Carubv10027928m.g, Carubv10006635m.g, Carubv10016060m.g, Carubv10001598m.g, Carubv10021262m.g, Carubv10010861m.g, Carubv10016326m.g, Carubv10015663m.g, Carubv10012652m.g, Carubv10019016m.g, Carubv10010369m.g, Carubv10025664m.g, Carubv10020577m.g, Carubv10003535m.g, Carubv10012095m.g,
Carubv10016473m.g, Carubv10013132m.g, Carubv10025622m.g, Carubv10018342m.g, Carubv10017421m.g, Carubv10016883m.g, Carubv10015771m.g, Carubv10011112m.g, Carubv10025380m.g, Carubv10004419m.g, Carubv10007121m.g, Carubv10017758m.g, Carubv10009445m.g, Carubv10027907m.g, Carubv10007594m.g, Carubv10011442m.g, Carubv10013637m.g, Carubv10023101m.g, Carubv10013404m.g, Carubv10012533m.g, Carubv10025565m.g, Carubv10025916m.g, Carubv10019517m.g, Carubv10004991m.g, Carubv10020827m.g,
Carubv10014071m.g, Carubv10020599m.g, Carubv10018913m.g, Carubv10010972m.g, Carubv10007013m.g, Carubv10010340m.g, Carubv10001005m.g, Carubv10014336m.g, Carubv10008984m.g, Carubv10018553m.g, Carubv10000824m.g, Carubv10020278m.g, Carubv10012389m.g, Carubv10021977m.g, Carubv10028208m.g, Carubv10028411m.g, Carubv10018120m.g, Carubv10007154m.g, Carubv10001022m.g, Carubv10015080m.g, Carubv10024791m.g, Carubv10012161m.g, Carubv10009583m.g, Carubv10006476m.g, Carubv10003822m.g,
Carubv10000550m.g, Carubv10013267m.g, Carubv10002301m.g, Carubv10014032m.g, Carubv10005863m.g, Carubv10002128m.g, Carubv10019448m.g, Carubv10025609m.g, Carubv10011668m.g, Carubv10011106m.g, Carubv10017170m.g, Carubv10010357m.g, Carubv10024269m.g, Carubv10024795m.g, Carubv10011544m.g, Carubv10025778m.g, Carubv10021927m.g

Regulon: Carubv10023498m.g targets
